Fatty acid beta-oxidation in Yarrowia lipolytica CLIB122

Class: Lipid metabolism. Proteins placed by automatic annotation (unreviewed entries).

Member: enoyl-CoA hydratase 2 (EC 4.2.1.119); (3R)-hydroxyacyl-CoA dehydrogenase (EC 1.1.1.n12). Genes: YALI0_E15378g (F2Z6I5)
  a (3R)-3-hydroxyacyl-CoA = a (2E)-enoyl-CoA + H2O [RHEA:26526]
  a (3R)-3-hydroxyacyl-CoA + NAD(+) = a 3-oxoacyl-CoA + NADH + H(+) [RHEA:32711]
Other members. Genes: YALI0_A07733g (Q6CHL1)
